Glycolysis in Ascochyta lentis

Class: Carbohydrate degradation. Proteins placed by automatic annotation (unreviewed entries).

Sub-pathway: D-glyceraldehyde 3-phosphate and glycerone phosphate from D-glucose
Step 1 of 4: hexokinase (EC 2.7.1.1); glucokinase (EC 2.7.1.2). Genes: EKO04_000737 (A0A8H7JBV4)
  D-glucose + ATP = D-glucose 6-phosphate + ADP + H(+) [RHEA:17825]
  a D-hexose + ATP = a D-hexose 6-phosphate + ADP + H(+) [RHEA:22740]
  D-fructose + ATP = D-fructose 6-phosphate + ADP + H(+) [RHEA:16125]
Step 1 of 4: hexokinase (EC 2.7.1.1). Genes: EKO04_005275 (A0A8H7MJW0)
  a D-hexose + ATP = a D-hexose 6-phosphate + ADP + H(+) [RHEA:22740]
  D-fructose + ATP = D-fructose 6-phosphate + ADP + H(+) [RHEA:16125]
Step 2 of 4: glucose-6-phosphate isomerase (EC 5.3.1.9). Genes: pgi (EKO04_007977, A0A8H7J118)
  alpha-D-glucose 6-phosphate = beta-D-fructose 6-phosphate [RHEA:11816]
Step 3 of 4: 6-phosphofructokinase (EC 2.7.1.11). Genes: EKO04_005033 (A0A8H7J7X3)
  beta-D-fructose 6-phosphate + ATP = beta-D-fructose 1,6-bisphosphate + ADP + H(+) [RHEA:16109]
Step 4 of 4: fructose-bisphosphate aldolase (EC 4.1.2.13). Genes: EKO04_004471 (A0A8H7J4Y3), EKO04_004590 (A0A8H7MJ56), EKO04_002777 (A0A8H7ML97)
  beta-D-fructose 1,6-bisphosphate = D-glyceraldehyde 3-phosphate + dihydroxyacetone phosphate [RHEA:14729]

Sub-pathway: D-glyceraldehyde 3-phosphate from glycerone phosphate
Step 1 of 1: triose-phosphate isomerase (EC 5.3.1.1). Genes: EKO04_007834 (A0A8H7IZI2), EKO04_001761 (A0A8H7JCV6)
  D-glyceraldehyde 3-phosphate = dihydroxyacetone phosphate [RHEA:18585]

Sub-pathway: pyruvate from D-glyceraldehyde 3-phosphate
Step 1 of 5: glyceraldehyde-3-phosphate dehydrogenase (phosphorylating) (EC 1.2.1.12); glyceraldehyde-3-phosphate dehydrogenase (NAD(P)(+)) (phosphorylating) (EC 1.2.1.59). Genes: EKO04_000243 (A0A8H7MMS8)
  D-glyceraldehyde 3-phosphate + phosphate + NAD(+) = (2R)-3-phospho-glyceroyl phosphate + NADH + H(+) [RHEA:10300]
Step 3 of 5: phosphoglycerate mutase (2,3-diphosphoglycerate-dependent) (EC 5.4.2.11); phosphoglycerate mutase (2,3-diphosphoglycerate-independent) (EC 5.4.2.12). Genes: EKO04_000753 (A0A8H7JCG0)
  (2R)-2-phosphoglycerate = (2R)-3-phosphoglycerate [RHEA:15901]
Step 4 of 5: phosphopyruvate hydratase (EC 4.2.1.11). Genes: EKO04_009510 (A0A8H7ITG5)
  (2R)-2-phosphoglycerate = phosphoenolpyruvate + H2O [RHEA:10164]
Step 5 of 5: pyruvate kinase (EC 2.7.1.40). Genes: EKO04_003240 (A0A8H7J692)
  pyruvate + ATP = phosphoenolpyruvate + ADP + H(+) [RHEA:18157]

Not placed at a step:
Other members. Genes: EKO04_007331 (A0A8H7J1K6), EKO04_004864 (A0A8H7J628), EKO04_003607 (A0A8H7MJ17)
